L-threonine biosynthesis in Buchnera aphidicola (Brachycaudus cardui)

Class: Amino-acid biosynthesis. Proteins placed by automatic annotation (unreviewed entries).

Sub-pathway: L-threonine from L-aspartate
Step 1 of 5: aspartate kinase (EC 2.7.2.4); homoserine dehydrogenase (EC 1.1.1.3). Genes: D9V67_00995 (A0A4D6XU90)
  L-aspartate + ATP = 4-phospho-L-aspartate + ADP [RHEA:23776]
  L-homoserine + NAD(+) = L-aspartate 4-semialdehyde + NADH + H(+) [RHEA:15757]
  L-homoserine + NADP(+) = L-aspartate 4-semialdehyde + NADPH + H(+) [RHEA:15761]
Step 2 of 5: aspartate-semialdehyde dehydrogenase (EC 1.2.1.11). Genes: asd (D9V67_02300, A0A4D6XX83)
  L-aspartate 4-semialdehyde + phosphate + NADP(+) = 4-phospho-L-aspartate + NADPH + H(+) [RHEA:24284]
Step 4 of 5: homoserine kinase (EC 2.7.1.39). Genes: thrB (D9V67_00990, A0A4D6XS04)
  L-homoserine + ATP = O-phospho-L-homoserine + ADP + H(+) [RHEA:13985]
Step 5 of 5: threonine synthase (EC 4.2.3.1). Genes: D9V67_00985 (A0A4D6Y3C2)
  O-phospho-L-homoserine + H2O = L-threonine + phosphate [RHEA:10840]
